Glycerol degradation via glycerol kinase pathway in Streptococcus minor

Class: Polyol metabolism. Proteins placed by automatic annotation (unreviewed entries).

Sub-pathway: sn-glycerol 3-phosphate from glycerol
Step 1 of 1: glycerol kinase (EC 2.7.1.30). Genes: glpK (EII38_01280, A0A3P1VFC6)
  glycerol + ATP = sn-glycerol 3-phosphate + ADP + H(+) [RHEA:21644]
